Pathway: Histidine metabolism - Hyalella azteca
KEGG pathway hazt00340
Organism: Hyalella azteca (Eukaryotes > Animals > other Arthropods > Crustaceans)
Projected from a reference pathway through KEGG orthologs, so not all of it need apply to this organism.
Class: Metabolism > Amino acid metabolism

[Histidine degradation, histidine => N-formiminoglutamate => glutamate (module M00045, complete in this genome)]
(1) L-Histidine => Urocanate. L-Histidine <=> Urocanate + Ammonia (R01168, EC 4.3.1.3). Catalysed by histidine ammonia-lyase: 108664978.
(2) Urocanate => 4-Imidazolone-5-propanoate. 4-Imidazolone-5-propanoate <=> Urocanate + H2O (R02914, EC 4.2.1.49). Catalysed by urocanate hydratase: 108683241.
(3) 4-Imidazolone-5-propanoate => N-Formimino-L-glutamate. 4-Imidazolone-5-propanoate + H2O <=> N-Formimino-L-glutamate (R02288, EC 3.5.2.7). Catalysed by imidazolonepropionase: 108676661.
(4) N-Formimino-L-glutamate => N-Formyl-L-glutamate. Reaction R02286. No gene is listed for this step.
(5) N-Formyl-L-glutamate => L-Glutamate. Reaction R00525. No gene is listed for this step.
- Alternative to steps 4-5: N-Formimino-L-glutamate <=> L-Glutamate. 5-Formiminotetrahydrofolate + L-Glutamate <=> Tetrahydrofolate + N-Formimino-L-glutamate (R02287, EC 2.1.2.5). Catalysed by glutamate formiminotransferase / formiminotetrahydrofolate cyclodeaminase: 108671984.

[Further reactions]
- Imidazole-4-acetaldehyde => Imidazole-4-acetate. Imidazole-4-acetaldehyde + NAD+ + H2O <=> Imidazole-4-acetate + NADH + H+ (R04065, EC 1.2.1.3). Catalysed by aldehyde dehydrogenase (NAD+): 108667391, Aldh (108674543), 108680353; aldehyde dehydrogenase family 9 member A1: 108664939; aldehyde dehydrogenase family 7 member A1: Aldh7A1 (108673773).
- Carnosine => L-Histidine. Carnosine + H2O <=> beta-Alanine + L-Histidine (R01166, EC 3.4.13.18). Catalysed by cytosolic nonspecific dipeptidase: Cndp2 (108673169).
- L-Histidine => Histamine. L-Histidine <=> Histamine + CO2 (R01167, EC 4.1.1.22). Catalysed by histidine decarboxylase: Hdc (108677699).
- N-Methylhistamine => Methylimidazole acetaldehyde. N-Methylhistamine + H2O + Oxygen <=> Methylimidazole acetaldehyde + Ammonia + Hydrogen peroxide (R04674, EC 1.4.3.4). Catalysed by monoamine oxidase: shps (108676653).
- Methylimidazole acetaldehyde => Methylimidazoleacetic acid. Methylimidazole acetaldehyde + NAD+ + H2O <=> Methylimidazoleacetic acid + NADH + H+ (R04996, EC 1.2.1.5). Catalysed by aldehyde dehydrogenase (NAD(P)+): Aldh-III (108674125).
- Carnosine => beta-Alanyl-N(pi)-methyl-L-histidine. S-Adenosyl-L-methionine + Carnosine <=> S-Adenosyl-L-homocysteine + beta-Alanyl-N(pi)-methyl-L-histidine (R02144, EC 2.1.1.22). Catalysed by carnosine N-methyltransferase: 108682124.

[Modules complete in this genome]
- Histidine degradation, histidine => N-formiminoglutamate => glutamate (M00045)
